Organism: Flavobacterium rivuli WB 3.3-2 = DSM 21788. Proteins placed by automatic annotation (unreviewed entries).

Member: glucose-6-phosphate isomerase (EC 5.3.1.9). Genes: pgi (Q765_19535, A0A0A2LZN9)
  alpha-D-glucose 6-phosphate = beta-D-fructose 6-phosphate [RHEA:11816]
Member: triose-phosphate isomerase (EC 5.3.1.1). Genes: tpiA (Q765_16285, A0A0A2MAV9)
  D-glyceraldehyde 3-phosphate = dihydroxyacetone phosphate [RHEA:18585]
Member: phosphoenolpyruvate carboxykinase (ATP) (EC 4.1.1.49). Genes: pckA (Q765_06410, A0A0A2MG63)
  oxaloacetate + ATP = phosphoenolpyruvate + ADP + CO2 [RHEA:18617]

Pathway: gluconeogenesis (carbohydrate biosynthesis) in Flavobacterium rivuli WB 3.3-2 = DSM 21788.
